D-Amino acid metabolism - Priestia aryabhattai
KEGG pathway parh00470
Organism: Priestia aryabhattai (Prokaryotes > Bacteria > Bacilli > Priestia)
Projected from a reference pathway through KEGG orthologs, so not all of it need apply to this organism.
Only part of this genome's gene assignments is listed here.
Class: Metabolism > Metabolism of other amino acids

Reactions
* Hydroxyproline <=> cis-4-Hydroxy-D-proline (R03296, EC 5.1.1.8). Catalysed by 4-hydroxyproline epimerase: I5S86_22275.
* L-Alanine <=> D-Alanine (R00401, EC 5.1.1.1). Catalysed by alanine racemase: alr (I5S86_01720).
* LL-2,6-Diaminoheptanedioate <=> meso-2,6-Diaminoheptanedioate (R02735, EC 5.1.1.7). Catalysed by diaminopimelate epimerase: dapF (I5S86_02110).
* meso-2,6-Diaminoheptanedioate => L-Lysine. meso-2,6-Diaminoheptanedioate <=> L-Lysine + CO2 (R00451, EC 4.1.1.20). Catalysed by diaminopimelate decarboxylase: lysA (I5S86_02115), lysA (I5S86_11260).
